Cell wall organisation > cellulose > cellulose-hemicellulose network assembly > regulatory protein (KOBITO)
Chenopodium quinoa, MapMan bin assignment (MapMan store resource 546)

Identifier: 21.1.2.3
Parent bin: Cell wall organisation > cellulose > cellulose-hemicellulose network assembly

Genes assigned to this bin (6):
aur62024531-ra, aur62026131-ra, aur62026810-ra, aur62030398-ra, aur62030400-ra, aur62037243-ra
